Organism: Pleomorphomonas carboxyditropha. Proteins placed by automatic annotation (unreviewed entries).

Sub-pathway: L-cysteine from L-serine
Step 1 of 2: serine O-acetyltransferase (EC 2.3.1.30). Genes: cysE (CJ014_24295, A0A2G9WPN2), cysE (CJ014_02020, A0A2G9X1U0)
  L-serine + acetyl-CoA = O-acetyl-L-serine + CoA [RHEA:24560]

Pathway: L-cysteine biosynthesis (amino-acid biosynthesis) in Pleomorphomonas carboxyditropha.
